L-proline biosynthesis in Halostreptopolyspora alba

Class: Amino-acid biosynthesis. Proteins placed by automatic annotation (unreviewed entries).

Sub-pathway: L-glutamate 5-semialdehyde from L-glutamate
Step 1 of 2: glutamate 5-kinase (EC 2.7.2.11). Genes: proB (EFW17_00495, A0A3N0EID0)
  L-glutamate + ATP = L-glutamyl 5-phosphate + ADP [RHEA:14877]
Step 2 of 2: glutamate-5-semialdehyde dehydrogenase (EC 1.2.1.41). Genes: proA (EFW17_00545, A0A3N0EIL2)
  L-glutamate 5-semialdehyde + phosphate + NADP(+) = L-glutamyl 5-phosphate + NADPH + H(+) [RHEA:19541]

Sub-pathway: L-proline from L-glutamate 5-semialdehyde
Step 1 of 1: pyrroline-5-carboxylate reductase (EC 1.5.1.2). Genes: proC (EFW17_20620, A0A3N0E2K4)
  L-proline + NAD(+) = (S)-1-pyrroline-5-carboxylate + NADH + 2 H(+) [RHEA:14105]
  L-proline + NADP(+) = (S)-1-pyrroline-5-carboxylate + NADPH + 2 H(+) [RHEA:14109]

Not placed at a step:
Other members. Genes: rocD (EFW17_15720, A0A3N0E6H3)
